Clusters of the STRING functional association network
Organism: Halopseudomonas pachastrellae

Mostly uncharacterized, incl. Flavoprotein WrbA-like, and PIN domain: SFL83212.1, SFL93416.1, SFL90793.1, SFM04239.1, SFM04262.1, SFM04296.1, SFM04320.1, SFM24220.1, SFM28736.1, SFM28754.1, SFM28783.1, SFM28007.1, SFM38458.1, SFM54270.1, SFM54302.1, SFM54334.1, SFM54363.1, SFM54400.1, SFM54427.1, SFM54455.1
Mixed, incl. Flavoprotein WrbA-like, and PIN domain: SFL83212.1, SFL93416.1, SFL90793.1, SFM04239.1, SFM04262.1, SFM04296.1, SFM04320.1, SFM24220.1, SFM28736.1, SFM28754.1, SFM28783.1, SFM28007.1, SFM38458.1
Flavoprotein WrbA-like, and tryptophan-tRNA ligase activity: SFL93416.1, SFL90793.1, SFM24220.1, SFM28007.1, SFM38458.1
Polyprenyl synthetase, and Exodeoxyribonuclease VII complex: xseA, SFM39107.1, xseB, SFM75715.1, SFM95980.1
Mixed, incl. META domain, and Cellular response to nitrogen compound: SFM54334.1, SFM54363.1, SFM54400.1, SFM54427.1, SFM54455.1
Mixed, incl. LSM domain superfamily, and BON domain: SFL90509.1, SFL90535.1, SFL90563.1, SFL90635.1, SFM38638.1, SFM38665.1, SFM38691.1, SFM40528.1, SFM58212.1, SFM59686.1, SFM59713.1, SFM59737.1, SFM59788.1, SFM59819.1, SFM81380.1, SFM81403.1, SFM81430.1, SFM81460.1, SFM83575.1
Mixed, incl. Protein of unknown function DUF903, and Cell pole: SFM38638.1, SFM38665.1, SFM38691.1, SFM40528.1, SFM58212.1, SFM59686.1, SFM59713.1, SFM59737.1, SFM59788.1, SFM59819.1, SFM83575.1
Mixed, incl. Cell pole, and Protein of unknown function DUF903: SFM38638.1, SFM38665.1, SFM38691.1, SFM40528.1, SFM59788.1
Mostly uncharacterized, incl. TRAP transporter solute receptor, TAXI family, and TRAP C4-dicarboxylate transport system permease DctM subunit: SFL75884.1, SFL75911.1, SFL75939.1, SFL75970.1, SFL76033.1, SFL98383.1, SFL98412.1, SFL98437.1, SFL98465.1, SFL98490.1, SFL98516.1, SFM05544.1, SFM05570.1, sfsA, SFM16424.1, SFM16449.1, SFM16473.1, SFM16492.1, SFM16513.1, SFM25346.1, SFM25371.1, SFM23317.1, SFM24028.1, SFM24066.1, SFM24089.1, SFM24196.1, SFM55229.1, SFM55257.1, SFM71142.1, SFM80768.1, SFM80799.1, SFM81259.1, SFM81282.1, SFM81308.1, SFM81331.1, dcd, SFM85042.1, SFM85061.1, SFM85083.1, SFM88346.1, SFM88368.1, SFM88396.1, SFM88426.1
Mostly uncharacterized, incl. Virulence factor BrkB, and HhH-GPD domain: SFL75884.1, SFL75911.1, SFL75939.1, SFL75970.1, SFL76033.1, SFL98383.1, SFL98412.1, SFL98437.1, SFL98465.1, SFL98490.1, SFL98516.1, sfsA, SFM16424.1, SFM16449.1, SFM16473.1, SFM16492.1, SFM16513.1, SFM25346.1, SFM25371.1, SFM23317.1, SFM55229.1, SFM55257.1, SFM88346.1, SFM88368.1, SFM88396.1, SFM88426.1
Mixed, incl. Virulence factor BrkB, and Response to arsenic-containing substance: SFL75884.1, SFL75911.1, SFL75939.1, SFL75970.1, SFL76033.1, SFL98383.1, SFL98412.1, SFL98437.1, SFL98465.1, SFL98490.1, SFL98516.1, SFM16424.1, SFM16449.1, SFM16473.1, SFM16492.1, SFM16513.1, SFM25346.1, SFM25371.1
Mixed, incl. Response to arsenic-containing substance, and Chromate transport: SFL75884.1, SFL75911.1, SFL75939.1, SFL75970.1, SFL76033.1, SFL98383.1, SFL98412.1, SFL98437.1, SFL98465.1, SFL98490.1, SFL98516.1
Mixed, incl. ArsC family, and Virulence factor BrkB: SFL75884.1, SFL75911.1, SFL75939.1, SFL75970.1, SFL76033.1, SFL98490.1
Mixed, incl. Chromate transport, and Response to arsenic-containing substance: SFL98383.1, SFL98412.1, SFL98437.1, SFL98465.1, SFL98516.1
Mixed, incl. Virulence factor BrkB, and Ada-like domain superfamily: SFM16424.1, SFM16449.1, SFM16473.1, SFM16492.1, SFM16513.1
Mixed, incl. NUDIX domain, and AsmA-like C-terminal region: sfsA, SFM88346.1, SFM88368.1, SFM88396.1, SFM88426.1
Mixed, incl. TRAP transporter solute receptor, TAXI family, and TRAP C4-dicarboxylate transport system permease DctM subunit: SFM05544.1, SFM05570.1, SFM24028.1, SFM24066.1, SFM24089.1, SFM24196.1, SFM71142.1, SFM80768.1, SFM80799.1, SFM81259.1, SFM81282.1, SFM81308.1, SFM81331.1, dcd, SFM85042.1, SFM85061.1, SFM85083.1
Mixed, incl. TRAP transporter solute receptor, TAXI family, and TRAP C4-dicarboxylate transport system permease DctM subunit: SFM05544.1, SFM05570.1, SFM71142.1, SFM81259.1, SFM81282.1, SFM81308.1, SFM81331.1, dcd, SFM85042.1, SFM85061.1, SFM85083.1
TRAP C4-dicarboxylate transport system permease, fused DctM-DctQ, and TRAP transporter solute receptor, TAXI family: SFM05544.1, SFM05570.1, SFM85042.1, SFM85061.1, SFM85083.1
C4-dicarboxylate transport, and dUTPase: SFM81259.1, SFM81282.1, SFM81308.1, SFM81331.1, dcd
Mixed, incl. Biosynthesis of ansamycins, and Oxidoreductase, N-terminal domain: SFM24028.1, SFM24066.1, SFM24089.1, SFM24196.1, SFM80768.1, SFM80799.1
Mixed, incl. GntP family permease, and PucR C-terminal helix-turn-helix domain: gltS, SFL88084.1, SFL88122.1, SFM26195.1, SFM26217.1, SFM26245.1, SFM22612.1, SFM22640.1, SFM35601.1, SFM35627.1, SFM35659.1, SFM34134.1, SFM54600.1
Mixed, incl. GntP family permease, and PucR C-terminal helix-turn-helix domain: SFL88084.1, SFL88122.1, SFM26195.1, SFM26217.1, SFM26245.1
Mixed, incl. Regulation of polysaccharide metabolic process, and Small GTP-binding protein domain: SFL69518.1, SFL69541.1, SFL69566.1, SFL69585.1, SFL69607.1, lepA, SFL69647.1, SFL69670.1, era, recO, acpS
Mixed, incl. Na+/H+ antiporter, NhaC-like, C-terminal, and Amino-acid transport: gltS, SFM22612.1, SFM22640.1, SFM34134.1, SFM54600.1
Mixed, incl. Extracellular polysaccharide metabolic process, and DNA integration: SFL71254.1, SFL71277.1, SFL71308.1, SFL71331.1, SFL83901.1, SFL83927.1, SFL83948.1, SFL83973.1, SFL83997.1, SFL84021.1, SFL84047.1, SFL85790.1, SFM19577.1, SFM19600.1, SFM19632.1, SFM19661.1, SFM19691.1, SFM19929.1, SFM19961.1, SFM22700.1, SFM22733.1, mutM, SFM22788.1, SFM22821.1, SFM35033.1, SFM35059.1, SFM35081.1, SFM35125.1, SFM35153.1, coaE, SFM51279.1, SFM49763.1, SFM66905.1, SFM66937.1, SFM66967.1, SFM66997.1, SFM90049.1, SFM90078.1, SFM90108.1, SFM99587.1, SFM99637.1, SFM99661.1, SFM99408.1, SFM99440.1, SFM99460.1, SFM99481.1, SFM99502.1, SFM99521.1, SFN02914.1, SFN04088.1, SFN04244.1, SFN04273.1, SFN04302.1
Mixed, incl. Extracellular polysaccharide metabolic process, and Cell wall: SFL83901.1, SFL83927.1, SFL83948.1, SFL83973.1, SFL83997.1, SFL84021.1, SFL84047.1, SFL85790.1, SFM19577.1, SFM19600.1, SFM19632.1, SFM19661.1, SFM19691.1, SFM22700.1, SFM22733.1, mutM, SFM22788.1, SFM22821.1, SFM35033.1, SFM35059.1, SFM35081.1, SFM35125.1, SFM35153.1, coaE, SFM51279.1, SFM49763.1, SFM66905.1, SFM66937.1, SFM66967.1, SFM66997.1, SFM90049.1, SFM90078.1, SFM90108.1, SFM99587.1, SFM99637.1, SFM99661.1, SFM99408.1, SFM99440.1, SFM99460.1, SFM99481.1, SFM99502.1, SFM99521.1, SFN02914.1, SFN04088.1
Mixed, incl. Extracellular polysaccharide metabolic process, and Cell wall: SFL83901.1, SFL83927.1, SFL83948.1, SFL83973.1, SFL83997.1, SFL84021.1, SFL84047.1, SFL85790.1, SFM19577.1, SFM19600.1, SFM19632.1, SFM19661.1, SFM19691.1, SFM22700.1, SFM22733.1, mutM, SFM22788.1, SFM22821.1, SFM35033.1, SFM35059.1, SFM35081.1, SFM35125.1, SFM35153.1, coaE, SFM51279.1, SFM49763.1, SFM66905.1, SFM66937.1, SFM66967.1, SFM66997.1, SFM90049.1, SFM90078.1, SFM90108.1, SFM99408.1, SFN02914.1, SFN04088.1
Mixed, incl. Extracellular polysaccharide metabolic process, and Cell wall: SFL83901.1, SFL83927.1, SFL83948.1, SFL83973.1, SFL83997.1, SFL84021.1, SFL84047.1, SFL85790.1, SFM19577.1, SFM19600.1, SFM19632.1, SFM19661.1, SFM19691.1, SFM22700.1, SFM22733.1, mutM, SFM22788.1, SFM22821.1, coaE, SFM51279.1, SFM49763.1, SFM66905.1, SFM66937.1, SFM66967.1, SFM66997.1, SFM90049.1, SFM90078.1, SFM90108.1, SFM99408.1, SFN02914.1, SFN04088.1
Mixed, incl. Extracellular polysaccharide metabolic process, and DDE transposase sub-family: SFL83901.1, SFL83927.1, SFL83948.1, SFL83973.1, SFL83997.1, SFL84021.1, SFL84047.1, SFM51279.1, SFM66905.1, SFM66937.1, SFM66967.1, SFM66997.1, SFM90049.1, SFM90078.1, SFM90108.1, SFM99408.1, SFN02914.1, SFN04088.1
Extracellular polysaccharide metabolic process, and DDE transposase sub-family: SFL83901.1, SFL83927.1, SFL83948.1, SFL83973.1, SFL83997.1, SFL84021.1, SFL84047.1, SFM51279.1, SFM99408.1, SFN02914.1, SFN04088.1
Extracellular polysaccharide metabolic process: SFL83901.1, SFL83927.1, SFL83948.1, SFL83973.1, SFL83997.1
Mixed, incl. Peptidase S26, and K Homology domain, type 2: lepA, SFL69647.1, SFL69670.1, era, recO
Mixed, incl. Imelysin, and Dodecin: SFL85790.1, SFM19577.1, SFM19600.1, SFM19632.1, SFM19661.1, SFM19691.1, SFM22700.1, SFM22733.1, mutM, SFM22788.1, SFM22821.1, coaE, SFM49763.1
Imelysin, and Cytochrome-c peroxidase activity: SFM19600.1, SFM19632.1, SFM19661.1, SFM19691.1, SFM49763.1
Mixed, incl. Na+/Pi-cotransporter, and Zinc finger, FPG/IleRS-type: SFM22700.1, SFM22733.1, mutM, SFM22788.1, SFM22821.1, coaE
Mixed, incl. 3-5-exodeoxyribonuclease activity, and Cation/H+ exchanger: SFM35033.1, SFM35059.1, SFM35081.1, SFM35125.1, SFM35153.1
Mixed, incl. 5-3 DNA helicase activity, and Integrase, catalytic domain: SFM99440.1, SFM99460.1, SFM99481.1, SFM99502.1, SFM99521.1
Integrase, DNA-binding domain superfamily, and DNA integration: SFM19929.1, SFM19961.1, SFN04244.1, SFN04273.1, SFN04302.1
Mostly uncharacterized, incl. Cytochrome C, and Glycine transporter: SFL80708.1, SFL92261.1, SFL92295.1, SFL92317.1, SFL92339.1, SFL92395.1, SFL92424.1, SFL92452.1, SFL90285.1, SFL90316.1, SFM29821.1, SFM29875.1
